Base excision repair - Candidatus Nitricoxidivorans perseverans
KEGG pathway npv03410
Organism: Candidatus Nitricoxidivorans perseverans (Prokaryotes > Bacteria > Betaproteobacteria > Nitricoxidivorans)
The steps and any description are KEGG's general ones. This genome's genes are matched to them by orthology.
Class: Genetic Information Processing > Replication and repair

[Genes]
* nth (OHM77_00295): endonuclease III [K10773; EC 3.2.2.-, 4.2.99.18]
* mutY (OHM77_07830): A/G-specific adenine glycosylase [K03575; EC 3.2.2.31]
* OHM77_03655: DNA-3-methyladenine glycosylase I [K01246; EC 3.2.2.20]
* OHM77_02530: uracil-DNA glycosylase [K21929; EC 3.2.2.27]
* OHM77_03240: uracil-DNA glycosylase [K21929; EC 3.2.2.27]
* xth (OHM77_06475): exodeoxyribonuclease III [K01142; EC 3.1.11.2]
* OHM77_10285: DNA polymerase I [K02335; EC 2.7.7.7]
* recJ (OHM77_04610): single-stranded-DNA-specific exonuclease RecJ [K07462; EC 3.1.-.-]
* ligA (OHM77_01775): NAD-dependent DNA ligase LigA [K01972; EC 6.5.1.2]
